A KEGG organism pathway
Organism: Methanomethylovorans hollandica (Prokaryotes > Archaea > Methanobacteriota > Methanomethylovorans)
The steps and any description are KEGG's general ones. This genome's genes are matched to them by orthology.

## Reaction sequence 1 (genes listed for only part of it)
1) 3-Methyl-2-oxobutanoic acid => 2-Dehydropantoate. Reaction R01226. No gene is listed for this step.
2) 2-Dehydropantoate <=> (R)-Pantoate. (R)-Pantoate + NADP+ <=> 2-Dehydropantoate + NADPH + H+ (R02472, EC 1.1.1.169). Catalysed by 2-dehydropantoate 2-reductase: Metho_1843.
3) (R)-Pantoate => (R)-4-Phosphopantoate. ATP + (R)-Pantoate <=> ADP + (R)-4-Phosphopantoate (R09378, EC 2.7.1.169). Catalysed by pantoate kinase: Metho_1911.
4) (R)-4-Phosphopantoate => D-4'-Phosphopantothenate. ATP + (R)-4-Phosphopantoate + beta-Alanine <=> AMP + Diphosphate + D-4'-Phosphopantothenate (R09379, EC 6.3.2.36). Catalysed by 4-phosphopantoate---beta-alanine ligase: Metho_1912.
5) D-4'-Phosphopantothenate => (R)-4'-Phosphopantothenoyl-L-cysteine. CTP + D-4'-Phosphopantothenate + L-Cysteine <=> CMP + Diphosphate + (R)-4'-Phosphopantothenoyl-L-cysteine (R04231, EC 6.3.2.5). Catalysed by phosphopantothenoylcysteine decarboxylase / phosphopantothenate---cysteine ligase: Metho_1910.
6) (R)-4'-Phosphopantothenoyl-L-cysteine => Pantetheine 4'-phosphate. (R)-4'-Phosphopantothenoyl-L-cysteine <=> Pantetheine 4'-phosphate + CO2 (R03269, EC 4.1.1.36). Catalysed by phosphopantothenoylcysteine decarboxylase / phosphopantothenate---cysteine ligase: Metho_1910.
7) Pantetheine 4'-phosphate <=> Dephospho-CoA. ATP + Pantetheine 4'-phosphate <=> Diphosphate + Dephospho-CoA (R03035, EC 2.7.7.3). Catalysed by pantetheine-phosphate adenylyltransferase: Metho_2286.
8) Dephospho-CoA => CoA. GTP + Dephospho-CoA <=> GDP + CoA (R12608, EC 2.7.1.237). Catalysed by GTP-dependent dephospho-CoA kinase: Metho_0556.

## Further reactions
  L-Valine <=> 3-Methyl-2-oxobutanoic acid. L-Valine + 2-Oxoglutarate <=> 3-Methyl-2-oxobutanoic acid + L-Glutamate (R01214, EC 2.6.1.42). Catalysed by branched-chain amino acid aminotransferase: Metho_2300.
  L-Aspartate => beta-Alanine. L-Aspartate <=> beta-Alanine + CO2 (R00489, EC 4.1.1.11). Catalysed by tyrosine decarboxylase / aspartate 1-decarboxylase: Metho_2460.
  3-Aminopropanal => beta-Alanine. 3-Aminopropanal + NAD+ + H2O <=> beta-Alanine + NADH + H+ (R00904, EC 1.2.1.3). Catalysed by aldehyde dehydrogenase (NAD+): Metho_0357.
  CoA + Apo-[acyl-carrier protein] => Acyl-carrier protein + Adenosine 3',5'-bisphosphate. CoA + Apo-[acyl-carrier protein] <=> Adenosine 3',5'-bisphosphate + Acyl-carrier protein (R01625, EC 2.7.8.-). Catalysed by 4'-phosphopantetheinyl transferase: Metho_0798.
  Pyruvate => (S)-2-Acetolactate. (S)-2-Acetolactate + CO2 <=> 2 Pyruvate (R00226, EC 2.2.1.6). Catalysed by acetolactate synthase I/II/III large subunit: Metho_1791, Metho_2355; acetolactate synthase I/III small subunit: Metho_1790.
  (S)-2-Acetolactate => (R)-2,3-Dihydroxy-3-methylbutanoate. (R)-2,3-Dihydroxy-3-methylbutanoate + NADP+ <=> (S)-2-Acetolactate + NADPH + H+ (R04439, EC 1.1.1.86). Catalysed by ketol-acid reductoisomerase: Metho_1789.
  (R)-2,3-Dihydroxy-3-methylbutanoate => 3-Methyl-2-oxobutanoic acid. (R)-2,3-Dihydroxy-3-methylbutanoate <=> 3-Methyl-2-oxobutanoic acid + H2O (R04441, EC 4.2.1.9). Catalysed by dihydroxy-acid dehydratase: Metho_0664.

The pathway described above: Pantothenate and CoA biosynthesis - Methanomethylovorans hollandica
KEGG pathway mhz00770
Class: Metabolism > Metabolism of cofactors and vitamins

## Modules complete in this genome
  Valine/isoleucine biosynthesis, pyruvate => valine / 2-oxobutanoate => isoleucine (M00019)
